Membrane Metabolism in Corynebacterium crudilactis JZ16
Subsystem of EMBL GEMs Corynebacterium crudilactis JZ16, a genome-scale metabolic model of Corynebacterium crudilactis JZ16. It holds 10 reactions.
The model file names no subsystems; reactions are grouped by the subsystem or pathway that their identifiers have in BiGG, VMH, KEGG or MetaCyc, so a group may be only a fragment of its pathway.

reaction | equation | compartment | EC | gene rule | PMID
FASm220 | 3 H+ + (S)-Methylmalonyl-CoA + 2 Nicotinamide adenine dinucleotide phosphate - reduced + Arachidic acid → CO2 + Coenzyme A + H2O + 2 Nicotinamide adenine dinucleotide phosphate + Methyl behenic acid | cytosol | - | - | -
FASm240 | 3 H+ + (S)-Methylmalonyl-CoA + 2 Nicotinamide adenine dinucleotide phosphate - reduced + Methyl behenic acid → CO2 + Coenzyme A + H2O + 2 Nicotinamide adenine dinucleotide phosphate + Dimethyl lignoceric acid | cytosol | - | - | -
FASm260 | 3 H+ + (S)-Methylmalonyl-CoA + 2 Nicotinamide adenine dinucleotide phosphate - reduced + Dimethyl lignoceric acid → CO2 + Coenzyme A + H2O + 2 Nicotinamide adenine dinucleotide phosphate + Tri-methyl hexacosanoate | cytosol | - | - | -
FASm280 | 3 H+ + (S)-Methylmalonyl-CoA + 2 Nicotinamide adenine dinucleotide phosphate - reduced + Tri-methyl hexacosanoate → CO2 + Coenzyme A + H2O + 2 Nicotinamide adenine dinucleotide phosphate + Tetra-methyl octacosanoate | cytosol | - | - | -
PDIMAS | 2 H+ + 2 Tetra-methyl octacosanoate + Phthiocerol A → 2 H2O + Phthiocerol dimycocerosate A (Mtb) | cytosol | - | - | -
ARACHTA | Acyl carrier protein + Arachidyl coenzyme A ⇌ Coenzyme A + Eicosanoyl-ACP (n-C20:0) | cytosol | - | - | -
PREPTHS | 14 H+ + 2 Malonyl-CoA + 2 (S)-Methylmalonyl-CoA + 10 Nicotinamide adenine dinucleotide phosphate - reduced + Eicosanoyl-ACP (n-C20:0) → 2 CO2 + 4 Coenzyme A + 5 H2O + 10 Nicotinamide adenine dinucleotide phosphate + Phthiocerol precursor bound ACP | cytosol | - | - | -
PREPHACPH | H2O + Phthiocerol precursor bound ACP → Acyl carrier protein + H+ + Phthiocerol precursor | cytosol | - | - | -
PHTHDLS | H+ + Phthiocerol precursor → CO2 + Phthiodolone | cytosol | - | - | -
PHTHS | S-Adenosyl-L-methionine + Nicotinamide adenine dinucleotide phosphate - reduced + Phthiodolone → S-Adenosyl-L-homocysteine + Nicotinamide adenine dinucleotide phosphate + Phthiocerol A | cytosol | - | - | -